Disease: Congenital Thrombotic Disease, due to Protein C Deficiency
Species: Mus musculus
Database: Rat Genome Database disease ontology annotations
Identifier: DOID:9006363
Synonyms: HEREDITARY THROMBOPHILIA DUE TO CONGENITAL PROTEIN C DEFICIENCY; hereditary thrombophilia, due to pc deficiency
Parent terms: is a protein C deficiency
Child terms with annotated genes: autosomal recessive thrombophilia due to protein C deficiency (2); autosomal dominant thrombophilia due to protein C deficiency (2)
Evidence codes: ISO sequence orthology

Genes annotated directly (4):
- Clcn2 (chloride channel, voltage-sensitive 2): ISO from ClinVar PMID:19191339
- Ggcx (gamma-glutamyl carboxylase): ISO from ClinVar PMID:25741868
- Proc (protein C): ISO from ClinVar PMID:11019966; ISO from CTD PMID:25748729
- Vwf (Von Willebrand factor): ISO from ClinVar PMID:16985174

Further genes annotated to more specific terms (1):
- Pcx (pyruvate carboxylase)
